Polypeptide chain elongation in Faecalicatena contorta

Class: Protein biosynthesis. Proteins placed by automatic annotation (unreviewed entries).

Other members. Genes: efp (SAMN05216529_11723, A0A315ZRA0)
